Organism: Oryza sativa ssp. japonica
Source: MapMan bin assignment (PLAZA 5.0)

Component ALY (1):
- LOC4327312 (protein ALWAYS EARLY 3)

Component LIN52-like (2):
LOC4347778, LOC4335012

Component TCX5/6 (5):
- LOC4327019 (protein tesmin/TSO1-like CXC 5)
- LOC4340928 (protein tesmin/TSO1-like CXC 7)
- LOC4345404 (protein tesmin/TSO1-like CXC 5)
- LOC107276098 (protein tesmin/TSO1-like CXC 6)
- LOC9267410 (protein tesmin/TSO1-like CXC 6)

E2F-DP dimer (7):
LOC4329577, LOC4331648, LOC4325274, LOC4348723, LOC4351555, LOC4335808, LOC9266406

MapMan bin: Cell cycle organisation > cell cycle control > regulation > MuvB/DREAM regulatory complexes
Identifier: 13.1.2.1
Parent bin: Cell cycle organisation > cell cycle control > regulation
Child terms with annotated genes: Cell cycle organisation > cell cycle control > regulation > MuvB/DREAM regulatory complexes > component ALY (1); Cell cycle organisation > cell cycle control > regulation > MuvB/DREAM regulatory complexes > component LIN52-like (2); Cell cycle organisation > cell cycle control > regulation > MuvB/DREAM regulatory complexes > component TCX5/6 (5); Cell cycle organisation > cell cycle control > regulation > MuvB/DREAM regulatory complexes > E2F-DP dimer (7)
